Organism: Oryza sativa Japonica Group
Source: MapMan bin assignment (MapMan store resource 541)

Genes assigned to this bin (1):
- LOC4352872 (receptor-like protein kinase 7)

MapMan bin: Phytohormone action > signalling peptides > NCRP (non-cysteine-rich-peptide) category > PIP/PIPL-peptide activity > PIP/PIPL peptide receptor (RLK7)
Identifier: 11.10.1.1.2
Parent bin: Phytohormone action > signalling peptides > NCRP (non-cysteine-rich-peptide) category > PIP/PIPL-peptide activity
